A KEGG organism pathway
Organism: Bibersteinia trehalosi USDA-ARS-USMARC-189 (Prokaryotes > Bacteria > other Gammaproteobacteria > Bibersteinia)
Derived from the reference map by orthology, which does not show that the pathway is active here.

## Reactions
UDP-alpha-D-galactose <=> UDP-glucose. UDP-glucose <=> UDP-alpha-D-galactose (R00291, EC 5.1.3.2). Catalysed by UDP-glucose 4-epimerase: F543_17610.
D-Tagatose 6-phosphate <=> D-Tagatose 1,6-bisphosphate. D-Tagatose 6-phosphate + ATP <=> D-Tagatose 1,6-bisphosphate + ADP (R03236, EC 2.7.1.11). Catalysed by 6-phosphofructokinase 1: F543_15600.
D-Tagatose 6-phosphate <=> D-Tagatose 1,6-bisphosphate. CTP + D-Tagatose 6-phosphate <=> CDP + D-Tagatose 1,6-bisphosphate (R03237, EC 2.7.1.11). Catalysed by 6-phosphofructokinase 1: F543_15600.
D-Tagatose 6-phosphate <=> D-Tagatose 1,6-bisphosphate. UTP + D-Tagatose 6-phosphate <=> UDP + D-Tagatose 1,6-bisphosphate (R03238, EC 2.7.1.11). Catalysed by 6-phosphofructokinase 1: F543_15600.
D-Tagatose 6-phosphate <=> D-Tagatose 1,6-bisphosphate. ITP + D-Tagatose 6-phosphate <=> IDP + D-Tagatose 1,6-bisphosphate (R03239, EC 2.7.1.11). Catalysed by 6-phosphofructokinase 1: F543_15600.
Sucrose => D-Glucose + D-Fructose. Sucrose + H2O <=> D-Fructose + D-Glucose (R00801, EC 3.2.1.26). Catalysed by beta-fructofuranosidase: F543_3860.
Raffinose => Melibiose. Raffinose + H2O <=> Melibiose + D-Fructose (R02410, EC 3.2.1.26). Catalysed by beta-fructofuranosidase: F543_3860.
Stachyose => D-Gal alpha 1->6D-Gal alpha 1->6D-Glucose. Stachyose + H2O <=> D-Gal alpha 1->6D-Gal alpha 1->6D-Glucose + D-Fructose (R03635, EC 3.2.1.26). Catalysed by beta-fructofuranosidase: F543_3860.
D-Glucose 1-phosphate <=> UDP-glucose. UTP + D-Glucose 1-phosphate <=> Diphosphate + UDP-glucose (R00289, EC 2.7.7.9). Catalysed by UTP--glucose-1-phosphate uridylyltransferase: F543_12180.

This pathway is Galactose metabolism - Bibersteinia trehalosi USDA-ARS-USMARC-189.
KEGG pathway btrh00052
Class: Metabolism > Carbohydrate metabolism
